Gut microbiome atlas model msp_1106: Exchange and demand reactions
Organism: unclassified Prevotella (metagenomic species pangenome msp_1106)
133 reactions.

Boundary reactions, boundary, both ways: Cl-; Cu2+; Mg; Ca2+; H2O; Fe2+; fe3; L-Alanine; L-Arginine; L-Asparagine; L-Aspartate; L-Cysteine; L-Glutamate; L-Glutamine; L-Histidine; L-Isoleucine; L-Leucine; L-Lysine; L-Methionine; L-Phenylalanine; L-Threonine; L-Tryptophan; L-Tyrosine; L-Valine; Glycine; L-Proline; Mn2+; Co2+; Folate; H+; Zn2+; L-Serine.
Boundary reactions, boundary, closed by default: Sulfate; NH3; O2; H2S; Amylotriose; BIOT; Cytidine; Cytosine; D-Alanine; Deoxyguanosine; Deoxyinosine; Deoxyuridine; D-Serine; Glycerol; GSH; Guanine; Homocysteine; L-Inositol; Ornithine; PPi; XAN; 5'-Deoxyadenosine; Calomide; Cbl; Citrate; Cys-Gly; Dulcose; Glycolaldehyde; Maltohexaose; Methanol; N-Acetyl-D-glucosamine; PM; Putrescine; Sorbitol; Spermidine; Taurine; Thiamin; Oxidized glutathione; Adenine; Nicotinamide; D-Glutamate; Nitrate; N-Acetyl-D-mannosamine; Siroheme; Menaquinone 7; 2-Demethylmenaquinone 8; Menaquinone 8; Ubiquinone-8; ABEE; Neu5Ac; Nicotinamide ribonucleotide; 1,2-Diacyl-sn-glycerol dioctadecanoyl; L-Fucose; Arabinan; Amylose; Melitose; H2O2; NO; Sulfite.
Boundary reactions, boundary, leaves the system: Biomass; Butyrate; D-Lactate; Formate; L-Lactate; Propionate; CO2; Acetate; Succinate; Acetaldehyde; Choline; Acetoacetate; Formaldehyde; Fumarate; indol; Isovaleric acid.
Boundary reactions, boundary, enters the system: Phosphate; D-Glucose; Adenosine; AMP; Deoxyadenosine; Deoxycytidine; D-Ribose; Heme; HYXN; Inosine; LACT; L-Arabinose; Maltose; Niacin; Pyridoxal; Riboflavin; Sucrose; Thyminose; Uracil; Uridine; PAN; D-Fructose; D-Mannose; beta D-Galactose; Starch; Melibiose.